Organism: Amycolatopsis rifamycinica. Proteins placed by automatic annotation (unreviewed entries).

Sub-pathway: N-formimidoyl-L-glutamate from L-histidine
Step 1 of 3: histidine ammonia-lyase (EC 4.3.1.3). Genes: DV20_04400 (A0A066UGR6)
  L-histidine = trans-urocanate + NH4(+) [RHEA:21232]
Step 2 of 3: urocanate hydratase (EC 4.2.1.49). Genes: hutU (DV20_04395, A0A066UC07)
  4-imidazolone-5-propanoate = trans-urocanate + H2O [RHEA:13101]
Step 3 of 3: imidazolonepropionase (EC 3.5.2.7). Genes: hutI (DV20_04380, A0A066UGW7)
  4-imidazolone-5-propanoate + H2O = N-formimidoyl-L-glutamate [RHEA:23660]

Pathway: L-histidine degradation into L-glutamate (amino-acid degradation) in Amycolatopsis rifamycinica.
